Organism: Salegentibacter echinorum. Proteins placed by automatic annotation (unreviewed entries).

Sub-pathway: glutathione from L-cysteine and L-glutamate
Step 2 of 2: glutathione synthase (EC 6.3.2.3). Genes: gshB (SAMN05444483_11168, A0A1M5JLA0)
  gamma-L-glutamyl-L-cysteine + glycine + ATP = glutathione + ADP + phosphate + H(+) [RHEA:13557]

Pathway: glutathione biosynthesis (sulfur metabolism) in Salegentibacter echinorum.
